L-histidine biosynthesis in Mucilaginibacter ginkgonis

Class: Amino-acid biosynthesis. Proteins placed by automatic annotation (unreviewed entries).

Sub-pathway: L-histidine from 5-phospho-alpha-D-ribose 1-diphosphate
Step 1 of 9: ATP phosphoribosyltransferase (EC 2.4.2.17). Genes: hisG (GO620_006185, A0A6I4IN24)
  1-(5-phospho-beta-D-ribosyl)-ATP + diphosphate = 5-phospho-alpha-D-ribose 1-diphosphate + ATP [RHEA:18473]
Step 3 of 9: phosphoribosyl-AMP cyclohydrolase (EC 3.5.4.19); phosphoribosyl-ATP diphosphatase (EC 3.6.1.31). Genes: hisI (GO620_006145, A0A6I4I0L6)
  1-(5-phospho-beta-D-ribosyl)-5'-AMP + H2O = 1-(5-phospho-beta-D-ribosyl)-5-[(5-phospho-beta-D-ribosylamino)methylideneamino]imidazole-4-carboxamide [RHEA:20049]
  1-(5-phospho-beta-D-ribosyl)-ATP + H2O = 1-(5-phospho-beta-D-ribosyl)-5'-AMP + diphosphate + H(+) [RHEA:22828]
Step 4 of 9: 1-(5-phosphoribosyl)-5-[(5-phosphoribosylamino)methylideneamino]imidazole-4-carboxamide isomerase (EC 5.3.1.16). Genes: hisA (GO620_006155, A0A6I4HXF2)
  1-(5-phospho-beta-D-ribosyl)-5-[(5-phospho-beta-D-ribosylamino)methylideneamino]imidazole-4-carboxamide = 5-[(5-phospho-1-deoxy-D-ribulos-1-ylimino)methylamino]-1-(5-phospho-beta-D-ribosyl)imidazole-4-carboxamide [RHEA:15469]
Step 5 of 9: imidazole glycerol-phosphate synthase (EC 4.3.2.10). Genes: hisF (GO620_006150, A0A6I4HXD8), hisF (GO620_005165, A0A6I4I1U4)
  5-[(5-phospho-1-deoxy-D-ribulos-1-ylimino)methylamino]-1-(5-phospho-beta-D-ribosyl)imidazole-4-carboxamide + L-glutamine = D-erythro-1-(imidazol-4-yl)glycerol 3-phosphate + 5-amino-1-(5-phospho-beta-D-ribosyl)imidazole-4-carboxamide + L-glutamate + H(+) [RHEA:24793]
Step 5 of 9: imidazole glycerol-phosphate synthase (EC 4.3.2.10); glutaminase (EC 3.5.1.2). Genes: hisH (GO620_006160, A0A6I4I0E0), hisH (GO620_005160, A0A6I4I6V0)
  5-[(5-phospho-1-deoxy-D-ribulos-1-ylimino)methylamino]-1-(5-phospho-beta-D-ribosyl)imidazole-4-carboxamide + L-glutamine = D-erythro-1-(imidazol-4-yl)glycerol 3-phosphate + 5-amino-1-(5-phospho-beta-D-ribosyl)imidazole-4-carboxamide + L-glutamate + H(+) [RHEA:24793]
  L-glutamine + H2O = L-glutamate + NH4(+) [RHEA:15889]
Step 6 of 9: imidazoleglycerol-phosphate dehydratase (EC 4.2.1.19); histidinol-phosphatase (EC 3.1.3.15). Genes: hisB (GO620_006165, A0A6I4HWE9)
  D-erythro-1-(imidazol-4-yl)glycerol 3-phosphate = 3-(imidazol-4-yl)-2-oxopropyl phosphate + H2O [RHEA:11040]
  L-histidinol phosphate + H2O = L-histidinol + phosphate [RHEA:14465]
Step 7 of 9: histidinol-phosphate transaminase (EC 2.6.1.9). Genes: hisC (GO620_006170, A0A6I4HW15)
  L-histidinol phosphate + 2-oxoglutarate = 3-(imidazol-4-yl)-2-oxopropyl phosphate + L-glutamate [RHEA:23744]
Step 9 of 9: histidinol dehydrogenase (EC 1.1.1.23). Genes: hisD (GO620_006180, A0A7T7FDC0)
  L-histidinol + 2 NAD(+) + H2O = L-histidine + 2 NADH + 3 H(+) [RHEA:20641]
